TRANSCRIPTION_REGULATOR_CAMTA
Gossypium arboreum, PlantGSEA

CAMTA Transcription Regulator

Genes (7):
- Cotton_A_00802
- Cotton_A_21232
- Cotton_A_21790
- Cotton_A_24164
- Cotton_A_30458
- Cotton_A_34645
- Cotton_A_40245
